Pathway: Pentose phosphate pathway - Triticum dicoccoides (wild emmer wheat)
KEGG pathway tdc00030
Organism: Triticum dicoccoides (wild emmer wheat) (Eukaryotes > Plants > Monocots > Grass family)
Genes are placed on KEGG's reference pathway by orthology. The organism may not use every step.
Class: Metabolism > Carbohydrate metabolism

[Pentose phosphate pathway (Pentose phosphate cycle) (module M00004, complete in this genome)]
(1) beta-D-Glucose 6-phosphate => D-Glucono-1,5-lactone 6-phosphate. beta-D-Glucose 6-phosphate + NADP+ <=> D-Glucono-1,5-lactone 6-phosphate + NADPH + H+ (R02736, EC 1.1.1.363, 1.1.1.49). Catalysed by glucose-6-phosphate 1-dehydrogenase: 119285534, 119290656, 119316251, 119317001, 119322714, 119322980, 119353027, 119355521, 119362082, 119364676. Alternatively: beta-D-Glucose 6-phosphate + NAD+ <=> D-Glucono-1,5-lactone 6-phosphate + NADH + H+ (R10907, EC 1.1.1.363). Catalysed by glucose-6-phosphate 1-dehydrogenase: 119285534, 119290656, 119316251, 119317001, 119322714, 119322980, 119353027, 119355521, 119362082, 119364676.
(2) D-Glucono-1,5-lactone 6-phosphate => 6-Phospho-D-gluconate. D-Glucono-1,5-lactone 6-phosphate + H2O <=> 6-Phospho-D-gluconate (R02035, EC 3.1.1.31). Catalysed by 6-phosphogluconolactonase: 119302565, 119311239, 119330079, 119353863, 119363040.
(3) 6-Phospho-D-gluconate => D-Ribulose 5-phosphate. 6-Phospho-D-gluconate + NADP+ <=> D-Ribulose 5-phosphate + CO2 + NADPH + H+ (R01528, EC 1.1.1.44). Catalysed by 6-phosphogluconate dehydrogenase: 119288192, 119288477, 119328452, 119346860. Alternatively: 6-Phospho-D-gluconate + NAD+ <=> D-Ribulose 5-phosphate + CO2 + NADH + H+ (R10221, EC 1.1.1.343). Catalysed by 6-phosphogluconate dehydrogenase: 119288192, 119288477, 119328452, 119346860.
(4) D-Ribulose 5-phosphate <=> D-Xylulose 5-phosphate (R01529, EC 5.1.3.1). Catalysed by ribulose-phosphate 3-epimerase: 119284619, 119291547, 119302195, 119310994.
(5) From the product of step 3: D-Ribulose 5-phosphate <=> D-Ribose 5-phosphate. D-Ribose 5-phosphate <=> D-Ribulose 5-phosphate (R01056, EC 5.3.1.6). Catalysed by ribose 5-phosphate isomerase A: 119303385, 119312038, 119314420, 119322362, 119354415, 119354857, 119363988.
(6) D-Ribose 5-phosphate + D-Xylulose 5-phosphate <=> Sedoheptulose 7-phosphate + D-Glyceraldehyde 3-phosphate. Sedoheptulose 7-phosphate + D-Glyceraldehyde 3-phosphate <=> D-Ribose 5-phosphate + D-Xylulose 5-phosphate (R01641, EC 2.2.1.1). Catalysed by transketolase: 119287938, 119330019, 119353075, 119360468, 119367119.
(7) Sedoheptulose 7-phosphate + D-Glyceraldehyde 3-phosphate <=> D-Erythrose 4-phosphate + D-Fructose 6-phosphate (R08575, EC 2.2.1.2). Catalysed by transaldolase: 119270174, 119278236, 119329736, 119337928.
(8) D-Erythrose 4-phosphate + D-Xylulose 5-phosphate <=> D-Fructose 6-phosphate + D-Glyceraldehyde 3-phosphate. D-Fructose 6-phosphate + D-Glyceraldehyde 3-phosphate <=> D-Erythrose 4-phosphate + D-Xylulose 5-phosphate (R01067, EC 2.2.1.1). Catalysed by transketolase: 119287938, 119330019, 119353075, 119360468, 119367119.
(9) D-Fructose 6-phosphate <=> alpha-D-Glucose 6-phosphate. alpha-D-Glucose 6-phosphate <=> D-Fructose 6-phosphate (R13199, EC 5.3.1.9). Catalysed by glucose-6-phosphate isomerase: 119301886, 119310267, 119317946, 119360541.
(10) alpha-D-Glucose 6-phosphate <=> beta-D-Glucose 6-phosphate (R02739, EC 5.3.1.9). Catalysed by glucose-6-phosphate isomerase: 119301886, 119310267, 119317946, 119360541.

[Further reactions]
- D-Fructose 6-phosphate => D-Fructose 1,6-bisphosphate. ATP + D-Fructose 6-phosphate <=> ADP + D-Fructose 1,6-bisphosphate (R00756, EC 2.7.1.11). Catalysed by 6-phosphofructokinase 1: 119267212, 119268906, 119275072, 119287578, 119287814, 119300527, 119301723, 119307858, 119309730, 119329727, 119330255, 119335445, 119349067, 119350692, 119355442, 119364563.
- D-Fructose 1,6-bisphosphate <=> D-Glyceraldehyde 3-phosphate. D-Fructose 1,6-bisphosphate <=> Glycerone phosphate + D-Glyceraldehyde 3-phosphate (R01068, EC 4.1.2.13). Catalysed by fructose-bisphosphate aldolase, class I: 119266665, 119269814, 119269816, 119274417, 119277820, 119277821, 119286386, 119295384, 119300692, 119308030, 119329083, 119341931.
- D-Ribose 5-phosphate <=> 5-Phospho-alpha-D-ribose 1-diphosphate. ATP + D-Ribose 5-phosphate <=> AMP + 5-Phospho-alpha-D-ribose 1-diphosphate (R01049, EC 2.7.6.1). Catalysed by ribose-phosphate pyrophosphokinase: 119292271, 119304340, 119314946, 119320222, 119330069, 119337527.
- D-Glyceraldehyde 3-phosphate => 3-Phospho-D-glycerate. D-Glyceraldehyde 3-phosphate + NADP+ + H2O <=> 3-Phospho-D-glycerate + NADPH + H+ (R01058, EC 1.2.1.9). Catalysed by glyceraldehyde-3-phosphate dehydrogenase (NADP+): 119354005, 119363178.
- D-Fructose 6-phosphate <=> D-Fructose 1,6-bisphosphate. Diphosphate + D-Fructose 6-phosphate <=> Orthophosphate + D-Fructose 1,6-bisphosphate (R00764, EC 2.7.1.90). Catalysed by diphosphate-dependent phosphofructokinase: 119299553, 119307641, 119317641, 119322027, 119328323, 119330417, 119336310, 119339921.
- D-Fructose 1,6-bisphosphate => D-Fructose 6-phosphate. D-Fructose 1,6-bisphosphate + H2O <=> D-Fructose 6-phosphate + Orthophosphate (R00762, EC 3.1.3.11). Catalysed by fructose-1,6-bisphosphatase I: 119269701, 119277716, 119281016, 119285233, 119290869, 119331499, 119340501, 119345611.
- alpha-D-Glucose 6-phosphate <=> beta-D-Fructose 6-phosphate (R02740, EC 5.3.1.9). Catalysed by glucose-6-phosphate isomerase: 119301886, 119310267, 119317946, 119360541.
- D-Gluconic acid => 6-Phospho-D-gluconate. ATP + D-Gluconic acid <=> ADP + 6-Phospho-D-gluconate (R01737, EC 2.7.1.12). Catalysed by gluconokinase: 119288130, 119327437, 119350669.
- D-Ribose <=> D-Ribose 5-phosphate. ATP + D-Ribose <=> ADP + D-Ribose 5-phosphate (R01051, EC 2.7.1.15). Catalysed by ribokinase: 119268585, 119276476.
- alpha-D-Ribose 1-phosphate <=> D-Ribose 5-phosphate (R01057, EC 5.4.2.2). Catalysed by phosphoglucomutase: 119286888, 119294822.
- Deoxyribose <=> 2-Deoxy-D-ribose 5-phosphate. 2-Deoxy-D-ribose 5-phosphate + ADP <=> Deoxyribose + ATP (R02750, EC 2.7.1.15). Catalysed by ribokinase: 119268585, 119276476.

[Modules complete in this genome]
- Pentose phosphate pathway (Pentose phosphate cycle) (M00004)
- PRPP biosynthesis, ribose-5P => PRPP (M00005)
- Pentose phosphate pathway, oxidative phase, glucose-6P => ribulose-5P (M00006)
- Pentose phosphate pathway, non-oxidative phase, fructose-6P => ribose-5P (M00007)
